# DNA damage response > nucleotide excision repair (NER) > multi-functional TFIIh complex > CAK kinase module > cyclin subunit

Organism: Trochodendron aralioides
Source: MapMan bin assignment (PLAZA 5.0)

Genes assigned to this bin (1):
- TAR633G2288

Identifier: 14.6.3.1.2
Parent bin: DNA damage response > nucleotide excision repair (NER) > multi-functional TFIIh complex > CAK kinase module
